Organism: Botryosphaeria dothidea. Proteins placed by automatic annotation (unreviewed entries).

Other members. Genes: GTA08_BOTSDO06642 (A0A8H4INZ5)

Pathway: L-lysine degradation via saccharopine pathway (amino-acid degradation) in Botryosphaeria dothidea.
